A KEGG organism pathway
Organism: Pseudolabrys taiwanensis (Prokaryotes > Bacteria > Alphaproteobacteria > Pseudolabrys)
Projected from a reference pathway through KEGG orthologs, so not all of it need apply to this organism.

[Reaction sequence 1]
Step 1: D-Fructose 6-phosphate => D-Glucosamine 6-phosphate. L-Glutamine + D-Fructose 6-phosphate <=> L-Glutamate + D-Glucosamine 6-phosphate (R00768, EC 2.6.1.16). Catalysed by glutamine---fructose-6-phosphate transaminase (isomerizing): glmS (DW352_05570).
Step 2: D-Glucosamine 6-phosphate <=> alpha-D-Glucosamine 1-phosphate. alpha-D-Glucosamine 1-phosphate <=> D-Glucosamine 6-phosphate (R02060, EC 5.4.2.10). Catalysed by phosphoglucosamine mutase: DW352_12875.
Step 3: alpha-D-Glucosamine 1-phosphate => N-Acetyl-alpha-D-glucosamine 1-phosphate. Acetyl-CoA + alpha-D-Glucosamine 1-phosphate <=> CoA + N-Acetyl-alpha-D-glucosamine 1-phosphate (R05332, EC 2.3.1.157). Catalysed by bifunctional UDP-N-acetylglucosamine pyrophosphorylase / glucosamine-1-phosphate N-acetyltransferase: DW352_05575.
Step 4: N-Acetyl-alpha-D-glucosamine 1-phosphate => UDP-N-acetyl-alpha-D-glucosamine. UTP + N-Acetyl-alpha-D-glucosamine 1-phosphate <=> Diphosphate + UDP-N-acetyl-alpha-D-glucosamine (R00416, EC 2.7.7.23). Catalysed by bifunctional UDP-N-acetylglucosamine pyrophosphorylase / glucosamine-1-phosphate N-acetyltransferase: DW352_05575.
Step 5: UDP-N-acetyl-alpha-D-glucosamine => UDP-N-acetyl-3-(1-carboxyvinyl)-D-glucosamine. Phosphoenolpyruvate + UDP-N-acetyl-alpha-D-glucosamine <=> UDP-N-acetyl-3-(1-carboxyvinyl)-D-glucosamine + Orthophosphate (R00660, EC 2.5.1.7). Catalysed by UDP-N-acetylglucosamine 1-carboxyvinyltransferase: murA (DW352_14340).
Step 6: UDP-N-acetyl-3-(1-carboxyvinyl)-D-glucosamine => UDP-N-acetylmuramate. UDP-N-acetylmuramate + NAD+ <=> UDP-N-acetyl-3-(1-carboxyvinyl)-D-glucosamine + NADH + H+ (R03191, EC 1.3.1.98). Catalysed by UDP-N-acetylmuramate dehydrogenase: DW352_25260. Alternatively: UDP-N-acetylmuramate + NADP+ <=> UDP-N-acetyl-3-(1-carboxyvinyl)-D-glucosamine + NADPH + H+ (R03192, EC 1.3.1.98). Catalysed by UDP-N-acetylmuramate dehydrogenase: DW352_25260.

[Reaction sequence 2]
Step 1: D-Fructose 6-phosphate <=> D-Mannose 6-phosphate. D-Mannose 6-phosphate <=> D-Fructose 6-phosphate (R00772, EC 5.3.1.8). Catalysed by mannose-1-phosphate guanylyltransferase / mannose-6-phosphate isomerase: DW352_00245, DW352_12130.
Step 2: D-Mannose 6-phosphate <=> D-Mannose 1-phosphate (R01818, EC 5.4.2.8). Catalysed by phosphomannomutase / phosphoglucomutase: DW352_15975.
Step 3: D-Mannose 1-phosphate <=> GDP-mannose. GTP + D-Mannose 1-phosphate <=> Diphosphate + GDP-mannose (R00885, EC 2.7.7.13). Catalysed by mannose-1-phosphate guanylyltransferase / mannose-6-phosphate isomerase: DW352_00245, DW352_12130.

[Reaction sequence 3]
Step 1: UDP-glucose => UDP-glucuronate. UDP-glucose + H2O + 2 NAD+ <=> UDP-glucuronate + 2 NADH + 2 H+ (R00286, EC 1.1.1.22). Catalysed by UDPglucose 6-dehydrogenase: DW352_00015, DW352_15990.
Step 2: UDP-glucuronate <=> UDP-D-galacturonate (R01385, EC 5.1.3.6). Catalysed by UDP-glucuronate 4-epimerase: DW352_00185.

[Reaction sequence 4]
Step 1: UDP-glucose <=> UDP-alpha-D-galactose (R00291, EC 5.1.3.2). Catalysed by UDP-glucose 4-epimerase: DW352_00030, galE (DW352_26465), DW352_26550.
Step 2: UDP-alpha-D-galactose <=> UDP-alpha-D-galactofuranose (R00505, EC 5.4.99.9). Catalysed by UDP-galactopyranose mutase: DW352_00110.

[Reaction sequence 5 (genes listed for only part of it)]
Step 1: 1,6-Anhydro-N-acetyl-beta-muramate => N-Acetylmuramic acid 6-phosphate. ATP + 1,6-Anhydro-N-acetyl-beta-muramate + H2O <=> ADP + N-Acetylmuramic acid 6-phosphate (R12755, EC 2.7.1.170). Catalysed by anhydro-N-acetylmuramic acid kinase: DW352_07645.
Step 2: N-Acetylmuramic acid 6-phosphate => N-Acetylmuramate. Reaction R11785. No gene is listed for this step.
Step 3: N-Acetylmuramate => N-Acetylmuramic acid alpha-1-phosphate. N-Acetylmuramate + ATP <=> N-Acetylmuramic acid alpha-1-phosphate + ADP (R11024, EC 2.7.1.221). Catalysed by N-acetylmuramate 1-kinase: DW352_18690.
Step 4: N-Acetylmuramic acid alpha-1-phosphate => UDP-N-acetylmuramate. N-Acetylmuramic acid alpha-1-phosphate + UTP <=> UDP-N-acetylmuramate + Diphosphate (R11025, EC 2.7.7.99). Catalysed by N-acetyl-alpha-D-muramate 1-phosphate uridylyltransferase: DW352_18685.

[Reaction sequence 6 (genes listed for only part of it)]
Step 1: alpha-D-Glucose => alpha-D-Glucose 6-phosphate. Reaction R01786 or R02189. No gene is listed for this step.
Step 2: alpha-D-Glucose 6-phosphate <=> D-Glucose 1-phosphate. D-Glucose 1-phosphate <=> alpha-D-Glucose 6-phosphate (R00959, EC 5.4.2.2). Catalysed by phosphomannomutase / phosphoglucomutase: DW352_15975.
Step 3: D-Glucose 1-phosphate <=> UDP-glucose. UTP + D-Glucose 1-phosphate <=> Diphosphate + UDP-glucose (R00289, EC 2.7.7.9). Catalysed by UTP--glucose-1-phosphate uridylyltransferase: galU (DW352_22905).

[Further reactions]
* UDP-glucuronate => UDP-D-xylose. UDP-glucuronate <=> UDP-D-xylose + CO2 (R01384, EC 4.1.1.35). Catalysed by UDP-glucuronate decarboxylase: DW352_12795.
* UDP-N-acetyl-alpha-D-glucosamine <=> UDP-N-acetyl-D-mannosamine (R00420, EC 5.1.3.14). Catalysed by UDP-N-acetylglucosamine 2-epimerase (non-hydrolysing): DW352_18430.
* N-Acetyl-D-glucosamine => N-Acetyl-alpha-D-glucosamine 1-phosphate. N-Acetyl-D-glucosamine + ATP <=> N-Acetyl-alpha-D-glucosamine 1-phosphate + ADP (R08968, EC 2.7.1.162, 2.7.1.-). Catalysed by N-acetylmuramate 1-kinase: DW352_18690.
* Chitobiose => N-Acetyl-D-glucosamine. Chitobiose + H2O <=> 2 N-Acetyl-D-glucosamine (R00022, EC 3.2.1.52). Catalysed by beta-N-acetylhexosaminidase: DW352_06100.
* alpha-D-Glucose 6-phosphate <=> beta-D-Fructose 6-phosphate (R02740, EC 5.3.1.9). Catalysed by glucose-6-phosphate isomerase: DW352_24960.
* alpha-D-Glucose 6-phosphate <=> D-Fructose 6-phosphate (R13199, EC 5.3.1.9). Catalysed by glucose-6-phosphate isomerase: DW352_24960.
* UDP-L-arabinose <=> UDP-L-arabinofuranose (R09009, EC 5.4.99.9). Catalysed by UDP-galactopyranose mutase: DW352_00110.
* D-Mannose => D-Mannose 6-phosphate. Protein N(pi)-phospho-L-histidine + D-Mannose <=> Protein histidine + D-Mannose 6-phosphate (R02630, EC 2.7.1.191). Catalysed by mannose PTS system EIIA component: DW352_16110.
* D-Fructose => D-Fructose 6-phosphate. ATP + D-Fructose <=> ADP + D-Fructose 6-phosphate (R00760, EC 2.7.1.4). Catalysed by fructokinase: DW352_24700.

Name of this pathway: Amino sugar and nucleotide sugar metabolism - Pseudolabrys taiwanensis
KEGG pathway ptaw00520
Class: Metabolism > Glycan biosynthesis and metabolism

[Modules complete in this genome]
* UDP-GlcNAc biosynthesis, prokaryotes, Fru-6P => UDP-GlcNAc (M00909)
* UDP-MurNAc biosynthesis, Fru-6P => UDP-MurNAc (M00995)
* UDP-GlcA/GalA biosynthesis, UDP-Glc => UDP-GlcA => UDP-GalA (M00999)
* UDP-Galf biosynthesis, UDP-Glc => UDP-Galf (M01004)
* GDP-Man biosynthesis, Fru-6P => GDP-Man (M01000)
